# Fluorobenzoate degradation - Azospirillum argentinense
KEGG pathway aare00364
Organism: Azospirillum argentinense (Prokaryotes > Bacteria > Alphaproteobacteria > Azospirillum)
Genes are placed on KEGG's reference pathway by orthology. The organism may not use every step.
Class: Metabolism > Xenobiotics biodegradation and metabolism

[Reactions]
2-Bromomaleylacetate => 2-Maleylacetate. 2-Bromomaleylacetate + NADH + H+ <=> 2-Maleylacetate + NAD+ + Bromide (R07781, EC 1.3.1.32). Catalysed by maleylacetate reductase: D3093_31100.
5-Fluoromuconolactone => 2-Maleylacetate. 5-Fluoromuconolactone + H2O <=> 2-Maleylacetate + Hydrofluoric acid (R08120, EC 3.1.1.45). Catalysed by carboxymethylenebutenolidase: D3093_01215, D3093_01435, D3093_08360.
4-Fluoromuconolactone => 2-Maleylacetate. 4-Fluoromuconolactone + H2O <=> 2-Maleylacetate + Hydrofluoric acid (R08121, EC 3.1.1.45). Catalysed by carboxymethylenebutenolidase: D3093_01215, D3093_01435, D3093_08360.
